# Cellular respiration > glycolysis > cytosolic glycolysis > enolase

Organism: Punica granatum
Source: MapMan bin assignment (PLAZA 5.0)

Genes assigned to this bin (1):
- PGR119G1843

Identifier: 2.1.1.7
Parent bin: Cellular respiration > glycolysis > cytosolic glycolysis
